superoxide radicals degradation

Organism: Panicum virgatum
Source: SwitchgrassCyc enzyme list, placed on PMN pathways by enzyme name (computationally predicted pathway/genome database)

Identifier: DETOX1-PWY
Synonyms: removal of superoxide radicals
Pathway class: Reactive Oxygen Species Degradation
Part of: reactive oxygen species degradation
Evidence in the reference record: experimental

Summary (from the reference record of this pathway):
General background: All organisms living in an aerobic environment are exposed to reactive oxygen species (ROS) that are formed through metabolic processes and various environmental stresses such as drought, air pollutants, UV light and high light intensities, chilling temperatures and external chemicals [PMID 11997379]. ROS such as superoxide- and hydroxyl radicals as well as hydrogen peroxide can cause significant damage to cell organelles accommodating vital metabolic processes such as photosynthesis and respiration. Plants have developed a defense system to face oxidative stress and scavenge oxidative radicals in form of enzymes that can detoxify ROS, such as superoxide dismutase (SOD) and catalase (CAT) (this pathway). Active oxygen species are produced during the beta-oxidation of fatty acids or as a result of photorespiration [PMID 8819328]. Arabidopsis thaliana, a member of the mustard family (oilseed plants) stores energy reserves preliminary as lipids that undergo β-oxidation during germination. As a result of that metabolic process H2O2 is produced which is detoxified by catalase. Superoxide radicals are by-products of any electron chain operating in plant cells which are disposed by superoxide dismutase. As a result ROS can be found in any compartment of the cell and plants have developed small gene families encoding for SOD and CAT that are operating in the various cell compartments [PMID 9765550] [PMID 9214587]. About the pathway: SOD's represent the first line of defense against ROS converting superoxide radicals to hydrogen peroxide and water. SOD's are differentiated with regard to their metal cofactor. There are iron-dependent, manganese-dependent and copper/zinc-dependent SOD's found in plants which differ not only by their metal cofactor but also by their subcellular location. FeSOD's are located in chloroplasts and are regarded as the most ancient SOD group. MnSOD's are found in the mitochondrion and the peroxisome and are structurally very similar to FeSOD's. The last group, the Cu-ZnSOD's operates in chloroplasts, the cytosol and even extracellular space. They are structurally very different from the other two SOD groups because of the different electrical properties of copper in comparison to iron or manganese that caused a major structural change of the protein [PMID 11997379]. To date seven SOD's have been identified Arabidopsis, three of them iron-dependent, three having copper as metal cofactor and one manganese-dependent SOD [PMID 1731963] [PMID 2263641] [PMID 9765550]. It has been demonstrated that a copper-chaperone (AtCCS, At1g12520) is crucial for the activation of all three Cu/Zn-dependent SOD's in Arabdiopsis. The SOD holoenzyme usually constitutes either a homodimer or a homotetramer. However, the exact composition of the SOD's in Arabidopsis is currently not known and remains to be verified (here displayed as polypeptides). Catalase is second in the defense line against active oxygen converting hydrogen peroxide into water and oxygen. Three genes encoding subunits of catalase and at least 6 catalase isoenzymes have been identified in Arabidopsis so far [PMID 12232134] [PMID 9214587] [PMID 8819328] [PMID 8668130]. Besides their implication in detoxifying ROS, catalase is thought to play a role in the signal transduction pathway in plants leading to the development of SAR (systemic aquired resistance) [PMID 7953568]. The functional protein of catalase is a tetramer but the question whether it exists as homo- or heterotetramer of the corresponding subunits remains to be investigated.

Reactions in order:
1. 2 superoxide + 2 H+ => hydrogen peroxide + dioxygen (EC 1.15.1.1; SUPEROX-DISMUT-RXN; location: periplasm (sensu Gram-negative Bacteria), cytosol)
   enzyme: superoxide dismutase, encoded by Pavir.4KG001900, Pavir.6NG362500, Pavir.6NG301400, Pavir.2KG573400, Pavir.3NG150500, Pavir.9KG619500, Pavir.6KG358700, Pavir.9KG445000, Pavir.6KG209006, Pavir.6KG413000, Pavir.3KG389500, Pavir.4NG030800, Pavir.9NG639600, Pavir.2NG623900, Pavir.9NG593500
2. 2 hydrogen peroxide => 2 H2O + dioxygen (EC 1.11.1.6, 1.11.1.21; CATAL-RXN; location: periplasm (sensu Gram-negative Bacteria), cytosol)
   enzyme: catalase, encoded by Pavir.4KG383003, Pavir.1NG010500, Pavir.9KG572400, Pavir.1KG021100, Pavir.7NG056145, Pavir.9NG757400, Pavir.4NG337300

Genes (22): Pavir.4KG001900, Pavir.6NG362500, Pavir.6NG301400, Pavir.2KG573400, Pavir.3NG150500, Pavir.9KG619500, Pavir.6KG358700, Pavir.9KG445000, Pavir.6KG209006, Pavir.6KG413000, Pavir.3KG389500, Pavir.4NG030800, Pavir.9NG639600, Pavir.2NG623900, Pavir.9NG593500, Pavir.4KG383003, Pavir.1NG010500, Pavir.9KG572400, Pavir.1KG021100, Pavir.7NG056145, Pavir.9NG757400, Pavir.4NG337300
